Organism: Mus musculus

Inferred computationally, by protein orthology, from the curated human pathway; names of forms and residue numbers follow that pathway's proteins.

Steps:

Step 1: LTC4S trimer transfers GSH to 7S(8)-epoxy-17(S)-HDHA to form RCTR1
Reaction: 7S(8)-epoxy-17(S)-HDHA + GSH -> RCTR1
Compartment: cytosol
Catalyst: LTC4S trimer [endoplasmic reticulum membrane], glutathione transferase activity (EC 2.5.1.18)
Where:
  7S(8)-epoxy-17(S)-HDHA = 7S(8)-epoxy-17(S)-hydroxydocosahexaenoic acid
  GSH = glutathionate(1-)
  RCTR1 = (8S)-glutathionyl-(7R,17S)-dihydroxy-(4Z,9,11,13Z,15E,19Z)-docosahexaenoate(2-)
  LTC4S trimer = complex of 3 LTC4S
Evidence (PubMed): 27791009, 25713027

Genes (1): Ltc4s

Pathway: Biosynthesis of protectin and resolvin conjugates in tissue regeneration (PCTR and RCTR)
Reactome R-MMU-9026766; GO: long-chain fatty acid biosynthetic process (GO:0042759)

Parent pathway: Biosynthesis of DHA-derived sulfido conjugates

Evidence (PubMed): 25359497, 28802833, 25713027